dTDP-L-rhamnose biosynthesis

Organism: Oropetium thomaeum
Source: OthomaeumCyc enzyme list, placed on PMN pathways by enzyme name (computationally predicted pathway/genome database)

Identifier: DTDPRHAMSYN-PWY
Pathway class: dTDP-sugar Biosynthesis
Evidence in the reference record: experimental

Summary (from the reference record of this pathway):
β-L-rhamnopyranose is a deoxysugar that functions as a building block of the glycan component of the lipopolysaccharide present in ECA, the enterobacterial common antigen, and of the O-antigens of many bacterial species [PMID 11114506, 14670712]. L-rhamnose is also a component of the plant cell wall pectic polysaccharides rhamnogalacturonan type I and rhamnogalacturonan type II and is present in diverse plant secondary metabolites including anthocyanins, flavonoids and triterpenoids. L-rhamnose has also been observed in archaebacteria. For example, it is the terminal saccharide of the tetrasaccharide attached to the surface (S)-layer glycoprotein Asn-498 of the halophilic archaeon Haloferax volcanii [PMID 22029420, 24194539, 24831810]. Some bacteria such as the actinomycete Saccharopolyspora spinosa also utilize β-L-rhamnopyranose as a component of secondary metabolites (see spinosyn A biosynthesis for an example) [PMID 11544225] [PMID 19126547]. Like most deoxysugars, β-L-rhamnopyranose is synthesized in the activated form of a nucleotide sugar - dTDP-β-L-rhamnose. However, at least in some plants, such as mung bean (Vigna radiata), both dTDP-β-L-rhamnose and UDP-β-L-rhamnose act as sugar donors for the rhamnosylation of flavonoids [PMID 13864832]. Biosynthesis starts with α-D-glucopyranose 1-phosphate, which is activated by dTTP and converted to dTDP-4-dehydro-6-deoxy-α-D-glucopyranose in two steps. The first enzyme of the pathway, RmlA (RfbA) (EC 2.7.7.24), catalyzes the transfer of a thymidylmonophosphate nucleotide to α-D-glucopyranose 1-phosphate [PMID 11053865]. The second enzyme, RmlB (EC 4.2.1.46), catalyzes the oxidation of the C4 hydroxyl group of the sugar, followed by dehydration [PMID 10666612, 11243820]. These two steps are common in the synthesis of many modified sugars used for O-antigen synthesis (see superpathway of dTDP-glucose-derived O-antigen building blocks biosynthesis). dTDP-4-dehydro-6-deoxy-α-D-glucopyranose is then converted to dTDP-4-dehydro-β-L-rhamnose by the action of RmlC (EC 5.1.3.13) [PMID 10089454, 10802738]. In most organisms this enzyme only participates in β-L-rhamnopyranose production, although in some streptomyces species it also participates in synthesis of dTDP-4-O-demethyl-β-L-noviose (see dTDP-4-O-demethyl-β-L-noviose biosynthesis) [PMID 15752721]. The final enzyme of this pathway, EC 1.1.1.133, dTDP-4-dehydrorhamnose reductase, reduces the carbon at the 4th position, resulting in β-L-rhamnopyranose [PMID 10666586]. The pathway is ubiquitous and highly conserved in both Gram-positive and Gram-negative bacteria. It is also found in plants, fungi, and lower eukaryotes [PMID 27009306]. The last two enzymatic activities (epimerase and reductase) are performed in plants by one bifunctional enzyme, NRS/ER [PMID 15020741].

Steps:
1. D-glucopyranose 6-phosphate <=> α-D-glucopyranose 1-phosphate (EC 5.4.2.2; PHOSPHOGLUCMUT-RXN)
   enzyme: phosphoglucomutase, encoded by Oropetium_20150105_13205, Oropetium_20150105_26593, Oropetium_20150105_08007, Oropetium_20150105_06282
2. dTTP + α-D-glucopyranose 1-phosphate + H+ => dTDP-α-D-glucose + diphosphate (EC 2.7.7.24; DTDPGLUCOSEPP-RXN)
   no enzyme is linked to this step in the database
3. dTDP-α-D-glucose => H2O + dTDP-4-dehydro-6-deoxy-α-D-glucopyranose (EC 4.2.1.46; DTDPGLUCDEHYDRAT-RXN)
   enzyme: dTDP-glucose 4,6-dehydratase, encoded by Oropetium_20150105_26480
4. dTDP-4-dehydro-6-deoxy-α-D-glucopyranose => dTDP-4-dehydro-β-L-rhamnose (EC 5.1.3.13; DTDPDEHYDRHAMEPIM-RXN)
   no enzyme is linked to this step in the database
5. dTDP-4-dehydro-β-L-rhamnose + NADPH + H+ => dTDP-β-L-rhamnose + NADP+ (EC 1.1.1.133; DTDPDEHYRHAMREDUCT-RXN)
   no enzyme is linked to this step in the database

Genes (5): Oropetium_20150105_13205, Oropetium_20150105_26593, Oropetium_20150105_08007, Oropetium_20150105_06282, Oropetium_20150105_26480
